UMP biosynthesis via de novo pathway in Actinomycetospora succinea

Class: Pyrimidine metabolism. Proteins placed by automatic annotation (unreviewed entries).

Sub-pathway: (S)-dihydroorotate from bicarbonate
Step 1 of 3: carbamoyl-phosphate synthase (glutamine-hydrolyzing) (EC 6.3.5.5); glutaminase (EC 3.5.1.2). Genes: carA (EV188_11752, A0A4V3D729)
  hydrogencarbonate + L-glutamine + 2 ATP + H2O = carbamoyl phosphate + L-glutamate + 2 ADP + phosphate + 2 H(+) [RHEA:18633]
  L-glutamine + H2O = L-glutamate + NH4(+) [RHEA:15889]
Step 1 of 3: carbamoyl-phosphate synthase (glutamine-hydrolyzing) (EC 6.3.5.5); carbamoyl-phosphate synthase (ammonia) (EC 6.3.4.16). Genes: carB (EV188_11751, A0A4R6UJC8)
  hydrogencarbonate + L-glutamine + 2 ATP + H2O = carbamoyl phosphate + L-glutamate + 2 ADP + phosphate + 2 H(+) [RHEA:18633]
  hydrogencarbonate + NH4(+) + 2 ATP = carbamoyl phosphate + 2 ADP + phosphate + 2 H(+) [RHEA:18029]
Step 2 of 3: aspartate carbamoyltransferase (EC 2.1.3.2). Genes: pyrB (EV188_11754, A0A4R6UL35)
  carbamoyl phosphate + L-aspartate = N-carbamoyl-L-aspartate + phosphate + H(+) [RHEA:20013]
Step 3 of 3: dihydroorotase (EC 3.5.2.3). Genes: pyrC (EV188_11753, A0A4R6UHA6)
  (S)-dihydroorotate + H2O = N-carbamoyl-L-aspartate + H(+) [RHEA:24296]

Sub-pathway: orotate from (S)-dihydroorotate (quinone route)
Step 1 of 1: dihydroorotate dehydrogenase (quinone) (EC 1.3.5.2). Genes: pyrD (EV188_11734, A0A4R6UL15)
  (S)-dihydroorotate + a quinone = orotate + a quinol [RHEA:30187]

Sub-pathway: UMP from orotate
Step 1 of 2: orotate phosphoribosyltransferase (EC 2.4.2.10). Genes: pyrE (EV188_10733, A0A4R6V2G0)
  orotidine 5'-phosphate + diphosphate = orotate + 5-phospho-alpha-D-ribose 1-diphosphate [RHEA:10380]
Step 2 of 2: orotidine-5'-phosphate decarboxylase (EC 4.1.1.23). Genes: pyrF (EV188_11750, A0A4R6UM22)
  orotidine 5'-phosphate + H(+) = UMP + CO2 [RHEA:11596]
